One subsystem of KBase model GCF_000695835.1, a genome-scale metabolic model of Mycoplasmopsis californica: 14 reactions and 15 genes.
The model file names no subsystems; reactions are grouped by the subsystem or pathway that their identifiers have in BiGG, VMH, KEGG or MetaCyc, so a group may be only a fragment of its pathway.

1. D-Glyceraldehyde-3-phosphate:NAD+ oxidoreductase(phosphorylating), EC 1.2.1.12, 1.2.1.59
   NAD + Phosphate + Glyceraldehyde3-phosphate ⇌ NADH + H+ + 1,3-Bisphospho-D-glycerate  (cytosol)
   Genes: MCFN_RS01030
   KEGG R01061

2. ATP:3-phospho-D-glycerate 1-phosphotransferase, EC 2.7.2.3
   ATP + 3-Phosphoglycerate ⇌ ADP + 1,3-Bisphospho-D-glycerate  (cytosol)
   Genes: MCFN_RS01440
   KEGG R01512

3. (S)-Lactate:NAD+ oxidoreductase, EC 1.1.1.27
   NAD + L-Lactate ⇌ NADH + Pyruvate + H+  (cytosol)
   Genes: MCFN_RS01020
   KEGG R00703

4. ATP:pyruvate 2-O-phosphotransferase, EC 2.7.1.40
   ATP + Pyruvate ⇌ ADP + Phosphoenolpyruvate + H+  (cytosol)
   Genes: MCFN_RS01530
   KEGG R00200

5. 2-phospho-D-glycerate hydro-lyase (phosphoenolpyruvate-forming), EC 4.2.1.11
   2-Phospho-D-glycerate ⇌ H2O + Phosphoenolpyruvate  (cytosol)
   Genes: MCFN_RS01155
   KEGG R00658

6. pyruvate:thiamin diphosphate acetaldehydetransferase (decarboxylating), EC 1.2.4.1, 2.2.1.6, 4.1.1.1
   Pyruvate + TPP + H+ → CO2 + 2-Hydroxyethyl-ThPP  (cytosol)
   Genes: MCFN_RS03200 and MCFN_RS03195
   KEGG R00014

7. 2-(alpha-Hydroxyethyl)thiamine diphosphate:lipoamide, EC 1.2.4.1
   Lipoamide + 2-Hydroxyethyl-ThPP ⇌ TPP + S-Acetyldihydrolipoamide  (cytosol)
   Genes: MCFN_RS03200 and MCFN_RS03195
   KEGG R03270

8. acetyl-CoA:enzyme N6-(dihydrolipoyl)lysine S-acetyltransferase, EC 2.3.1.12
   Acetyl-CoA + Dihydrolipoamide ⇌ CoA + S-Acetyldihydrolipoamide  (cytosol)
   Genes: MCFN_RS00145
   KEGG R02569

9. D-glyceraldehyde-3-phosphate aldose-ketose-isomerase, EC 5.3.1.1
   Glyceraldehyde3-phosphate ⇌ Glycerone-phosphate  (cytosol)
   Genes: MCFN_RS01435
   KEGG R01015

10. 2-Phospho-D-glycerate 2,3-phosphomutase, EC 5.4.2.1, 5.4.2.11, 5.4.2.12
   2-Phospho-D-glycerate ⇌ 3-Phosphoglycerate  (cytosol)
   Genes: MCFN_RS02860
   KEGG R01518

11. Ethanol:NAD+ oxidoreductase, EC 1.1.1.1, 1.1.1.71
   NAD + Ethanol ⇌ NADH + H+ + Acetaldehyde  (cytosol)
   Genes: MCFN_RS03170 and MCFN_RS01015
   KEGG R00754

12. Acetaldehyde:NAD+ oxidoreductase, EC 1.2.1.3, 1.2.1.5
   H2O + NAD + Acetaldehyde → NADH + Acetate + 2 H+  (cytosol)
   Genes: MCFN_RS02425 and MCFN_RS02945
   KEGG R00710

13. alpha-D-Glucose 6-phosphate ketol-isomerase, EC 5.1.3.15, 5.3.1.9
   D-glucose-6-phosphate ⇌ beta-D-Glucose 6-phosphate  (cytosol)
   Genes: MCFN_RS01310
   KEGG R02739

14. beta-D-Glucose 6-phosphate ketol-isomerase, EC 5.3.1.9
   beta-D-Glucose 6-phosphate ⇌ D-fructose-6-phosphate  (cytosol)
   Genes: MCFN_RS01310
   KEGG R03321

Subsystem: Glycolysis / Gluconeogenesis